A KEGG organism pathway
Organism: Humulus lupulus (common hop) (Eukaryotes > Plants > Eudicots > Hemp family)
The steps and any description are KEGG's general ones. This genome's genes are matched to them by orthology.
Only part of this genome's gene assignments is listed here.

Reaction sequence 1
(1) sn-Glycerol 3-phosphate => 1-Acyl-sn-glycerol 3-phosphate. sn-Glycerol 3-phosphate + Acyl-CoA <=> 1-Acyl-sn-glycerol 3-phosphate + CoA (R00851, EC 2.3.1.15). Catalysed by glycerol-3-phosphate O-acyltransferase: 133777777.
(2) 1-Acyl-sn-glycerol 3-phosphate => Phosphatidate. Phosphatidate + CoA <=> 1-Acyl-sn-glycerol 3-phosphate + Acyl-CoA (R02241, EC 2.3.1.51). Catalysed by lysocardiolipin and lysophospholipid acyltransferase: 133807267; TAG lipase / steryl ester hydrolase / phospholipase A2 / LPA acyltransferase: 133831589.
(3) Phosphatidate => 1,2-Diacyl-sn-glycerol. Phosphatidate + H2O <=> 1,2-Diacyl-sn-glycerol + Orthophosphate (R02239, EC 3.1.3.4). Catalysed by diacylglycerol diphosphate phosphatase / phosphatidate phosphatase: 133821871, 133821872.
(4) 1,2-Diacyl-sn-glycerol => Triacylglycerol. Triacylglycerol + CoA <=> 1,2-Diacyl-sn-glycerol + Acyl-CoA (R02251, EC 2.3.1.20). Catalysed by diacylglycerol O-acyltransferase 1: 133797239; diacylglycerol O-acyltransferase 2, plant: 133812960; diacylglycerol O-acyltransferase 3, plant: 133819538.

Reaction sequence 2
(1) D-Glucose 1-phosphate => UDP-glucose. UTP + D-Glucose 1-phosphate <=> Diphosphate + UDP-glucose (R00289, EC 2.7.7.9). Catalysed by UTP---glucose-1-phosphate uridylyltransferase: 133798239.
(2) UDP-glucose => UDP-6-sulfoquinovose. UDP-glucose + Sulfite <=> UDP-6-sulfoquinovose + H2O (R05775, EC 3.13.1.1). Catalysed by UDP-sulfoquinovose synthase: 133807160.
(3) UDP-6-sulfoquinovose + 1,2-Diacyl-sn-glycerol => Sulfoquinovosyldiacylglycerol. UDP-6-sulfoquinovose + 1,2-Diacyl-sn-glycerol <=> Sulfoquinovosyldiacylglycerol + UDP (R06867). Catalysed by sulfoquinovosyltransferase: 133801155.

Reaction sequence 3 (genes listed for only part of it)
(1) Triacylglycerol => 1,2-Diacyl-sn-glycerol. Triacylglycerol + H2O <=> 1,2-Diacyl-sn-glycerol + Fatty acid (R02250, EC 3.1.1.3). Catalysed by TAG lipase / steryl ester hydrolase / phospholipase A2 / LPA acyltransferase: 133831589.
(2) 1,2-Diacyl-sn-glycerol => 1-Acylglycerol. 1,2-Diacyl-sn-glycerol + H2O <=> 1-Acylglycerol + Fatty acid (R02687, EC 3.1.1.3). Catalysed by TAG lipase / steryl ester hydrolase / phospholipase A2 / LPA acyltransferase: 133831589.
(3) 1-Acylglycerol => Glycerol. Reaction R01351.

Further reactions
* sn-Glycerol 3-phosphate => Glycerol. sn-Glycerol 3-phosphate + H2O <=> Glycerol + Orthophosphate (R00841, EC 3.1.3.21). Catalysed by (DL)-glycerol-3-phosphatase: 133783141.
* Glycerol => sn-Glycerol 3-phosphate. ATP + Glycerol <=> ADP + sn-Glycerol 3-phosphate (R00847, EC 2.7.1.30). Catalysed by glycerol kinase: 133796423.
* 1,2-Diacyl-3-beta-D-galactosyl-sn-glycerol => 1,2-Diacyl-3-O-[beta-D-galactosyl-(1->6)-beta-D-galactosyl]-sn-glycerol. 2 1,2-Diacyl-3-beta-D-galactosyl-sn-glycerol <=> 1,2-Diacyl-3-O-[beta-D-galactosyl-(1->6)-beta-D-galactosyl]-sn-glycerol + 1,2-Diacyl-sn-glycerol (R04472, EC 2.4.1.184). Catalysed by galactolipid galactosyltransferase: 133819584.
* 1,2-Diacyl-sn-glycerol => Triacylglycerol. Phospholipid + 1,2-Diacyl-sn-glycerol <=> Lysophospholipid + Triacylglycerol (R05333, EC 2.3.1.158). Catalysed by phospholipid:diacylglycerol acyltransferase: 133797270.
* D-Glyceraldehyde <=> D-Glycerate. D-Glyceraldehyde + NAD+ + H2O <=> D-Glycerate + NADH + H+ (R01752, EC 1.2.1.3). Catalysed by aldehyde dehydrogenase family 7 member A1: 133797293.
* D-Glycerate => 3-Phospho-D-glycerate. ATP + D-Glycerate <=> ADP + 3-Phospho-D-glycerate (R01514, EC 2.7.1.31). Catalysed by D-glycerate 3-kinase: 133796160.

Name of this pathway: Glycerolipid metabolism - Humulus lupulus (common hop)
KEGG pathway hlp00561
Class: Metabolism > Lipid metabolism

Modules complete in this genome
* Triacylglycerol biosynthesis (M00089)
* Sulfoquinovosyldiacylglycerol (SQDG) biosynthesis, glucose-1P => SQDG (M01048)
